Secondary metabolism > phenolics > flavonoid biosynthesis > chalcones > chalcone synthase activity
Citrus clementina, MapMan bin assignment (PLAZA 5.0)

Identifier: 9.2.2.2.1
Parent bin: Secondary metabolism > phenolics > flavonoid biosynthesis > chalcones
Child terms with annotated genes: Secondary metabolism > phenolics > flavonoid biosynthesis > chalcones > chalcone synthase activity > chalcone synthase (CHS) (11); Secondary metabolism > phenolics > flavonoid biosynthesis > chalcones > chalcone synthase activity > regulatory substrate adaptor of SCF ubiquitin ligase (KFB-CHS) (1)

Secondary metabolism > phenolics > flavonoid biosynthesis > chalcones > chalcone synthase activity > chalcone synthase (CHS) (11):
LOC18033130 LOC18034011 LOC18034320 LOC18034761 LOC18034996 LOC18037523 LOC18037588 LOC18041607 LOC18042808 LOC18042812 LOC18051925

Secondary metabolism > phenolics > flavonoid biosynthesis > chalcones > chalcone synthase activity > regulatory substrate adaptor of SCF ubiquitin ligase (KFB-CHS) (1):
LOC18043353
